RNA biosynthesis > transcriptional regulation > transcription factor (ARR-B)
Oryza brachyantha, MapMan bin assignment (PLAZA 5.0)

Identifier: 15.5.23
Parent bin: RNA biosynthesis > transcriptional regulation

Genes assigned to this bin (6):
OB03G19140, LOC102700121, LOC102714567, LOC102715448, LOC102722403, LOC102714513
